Tricarboxylic acid cycle in Georgenia subflava

Class: Carbohydrate metabolism. Proteins placed by automatic annotation (unreviewed entries).

Sub-pathway: (S)-malate from fumarate
Step 1 of 1: fumarate hydratase (EC 4.2.1.2). Genes: fumC (GB881_12460, A0A6N7ELA5)
  (S)-malate = fumarate + H2O [RHEA:12460]

Sub-pathway: isocitrate from oxaloacetate
Step 1 of 2: citrate synthase (unknown stereospecificity) (EC 2.3.3.16); citrate (Si)-synthase (EC 2.3.3.1). Genes: GB881_03115 (A0A6N7EIP6), GB881_07630 (A0A6N7ENW7)
  oxaloacetate + acetyl-CoA + H2O = citrate + CoA + H(+) [RHEA:16845]
Step 2 of 2: aconitate hydratase (EC 4.2.1.3). Genes: acnA (GB881_02875, A0A6N7EF47), acnA (GB881_16200, A0A6N7EKH2)
  citrate = D-threo-isocitrate [RHEA:10336]

Sub-pathway: succinyl-CoA from 2-oxoglutarate (dehydrogenase route)
Step 1 of 1: dihydrolipoyllysine-residue succinyltransferase (EC 2.3.1.61); oxoglutarate dehydrogenase (succinyl-transferring) (EC 1.2.4.2). Genes: GB881_15740 (A0A6N7EK81)
  N(6)-[(R)-dihydrolipoyl]-L-lysyl-[protein] + succinyl-CoA = N(6)-[(R)-S(8)-succinyldihydrolipoyl]-L-lysyl-[protein] + CoA [RHEA:15213]
  N(6)-[(R)-lipoyl]-L-lysyl-[protein] + 2-oxoglutarate + H(+) = N(6)-[(R)-S(8)-succinyldihydrolipoyl]-L-lysyl-[protein] + CO2 [RHEA:12188]

Sub-pathway: succinate from succinyl-CoA (ligase route)
Step 1 of 1: succinate--CoA ligase (ADP-forming) (EC 6.2.1.5); succinate--CoA ligase (GDP-forming) (EC 6.2.1.4). Genes: sucC (GB881_17500, A0A6N7EL68), sucD (GB881_17505, A0A6N7EMZ1)
  succinate + ATP + CoA = succinyl-CoA + ADP + phosphate [RHEA:17661]
  GTP + succinate + CoA = succinyl-CoA + GDP + phosphate [RHEA:22120]

Not placed at a step:
Other members. Genes: GB881_00005 (A0A6N7EDM9)
